One subsystem of Minicystis-rosea (paromita98/RECONSTRUCTION-OF-GENOME-SCALE-METABOLIC-MODEL), a genome-scale metabolic model of Minicystis rosea: 21 reactions and 4 genes.

- Ribose 1-phosphate ⇌ ribose-5-phosphate in the cytosol. D-Ribose 1,5-phosphomutase (EC 5.4.2.2, 2.7.5.1), encoded by NZ_CP016211_1_10477522_10476173 or NZ_CP016211_1_7344717_7343209.
- beta-D-Glucose + ATP → H+ + ADP + beta-D-Glucose 6-phosphate in the cytosol. ATP:beta-D-glucose 6-phosphotransferase (EC 2.7.1.1, 2.7.1.2), no gene assigned.
- Glucose-1-phosphate ⇌ beta-D-Glucose 6-phosphate in the cytosol. alpha-D-glucose 1,6-phosphomutase (EC 5.4.2.2, 2.7.5.1), encoded by NZ_CP016211_1_10477522_10476173 or NZ_CP016211_1_7344717_7343209.
- alpha-D-Hexose 1-phosphate ⇌ alpha-D-Hexose 6-phosphate in the cytosol. alpha-D-Hexose 1-phosphate 1,6-phosphomutase (EC 5.4.2.2, 2.7.5.1), encoded by NZ_CP016211_1_10477522_10476173 or NZ_CP016211_1_7344717_7343209.
- Phosphate + Starch → Glucose-1-phosphate + Amylose in the cytosol. 1,4-alpha-D-Glucan:orthophosphate alpha-D-glucosyltransferase (EC 2.4.1.1), encoded by NZ_CP016211_1_1994292_1996709.
- Glucose-1-phosphate ⇌ D-glucose-6-phosphate in the cytosol. alpha-D-Glucose 1-phosphate 1,6-phosphomutase (EC 5.4.2.2, 2.7.5.1), encoded by NZ_CP016211_1_10477522_10476173 or NZ_CP016211_1_7344717_7343209.
- Phosphate + branching glycogen ⇌ Glucose-1-phosphate + glycogen(n-1)branch in the cytosol. glycogen phosphorylase (EC 2.4.1.1), encoded by NZ_CP016211_1_1994292_1996709.
- Maltose + Amylotriose ⇌ D-Glucose + Maltotetraose in the cytosol. Amylomaltase (maltotriose) (EC 2.4.1.25, 2.4.1.3), encoded by NZ_CP016211_1_2639458_2640948.
- D-Glucose + ATP → H+ + ADP + D-glucose-6-phosphate in the cytosol. ATP:D-glucose 6-phosphotransferase (EC 2.7.1.1, 2.7.1.2), no gene assigned.
- Maltose + Maltotetraose ⇌ D-Glucose + Maltopentaose in the cytosol. Amylomaltase (maltotetraose) (EC 2.4.1.25, 2.4.1.3), encoded by NZ_CP016211_1_2639458_2640948.
- Maltose + Maltopentaose ⇌ D-Glucose + Maltohexaose in the cytosol. Amylomaltase (maltopentaose) (EC 2.4.1.25, 2.4.1.3), encoded by NZ_CP016211_1_2639458_2640948.
- Maltose + Maltohexaose ⇌ D-Glucose + Maltoheptaose in the cytosol. Amylomaltase (maltohexaose) (EC 2.4.1.25, 2.4.1.3), encoded by NZ_CP016211_1_2639458_2640948.
- Ribose 1-phosphate ⇌ alpha-D-Ribose 5-phosphate in the cytosol. D-Ribose 1,5-phosphomutase (EC 5.4.2.2, 2.7.5.1), encoded by NZ_CP016211_1_10477522_10476173 or NZ_CP016211_1_7344717_7343209.
- ATP + ALPHA-D-GLUCOSE → H+ + ADP + 6-O-phosphonato-alpha-D-glucopyranose in the cytosol. ATP:alpha-D-glucose 6-phosphotransferase (EC 2.7.1.1, 2.7.1.2), no gene assigned.
- Phosphate + Dextrin → Glucose-1-phosphate + Amylose in the cytosol. R06185 (EC 2.4.1.1), encoded by NZ_CP016211_1_1994292_1996709.
- 26 H2O + starch (n=27, 3xalpha1-6, 23xalpha1-4)-e0 → 27 D-Glucose in the extracellular space. gamma-amylase (exo, acting on n=27 starch) (EC 3.2.1.3), no gene assigned.
- Maltotridecaose-e0 + 12 H2O → 13 D-Glucose in the extracellular space. gamma-amylase (exo, acting on maltotridecaose) (EC 3.2.1.3), no gene assigned.
- 10 H2O + Maltoundecaose-e0 → 11 D-Glucose in the extracellular space. gamma-amylase (exo, acting on Maltoundecaose) (EC 3.2.1.3), no gene assigned.
- 7 H2O + Maltooctaose-e0 → 8 D-Glucose in the extracellular space. gamma-amylase (exo, acting on Maltooctaose) (EC 3.2.1.3), no gene assigned.
- 5 H2O + Maltohexaose-e0 → 6 D-Glucose in the extracellular space. gamma-amylase (exo, acting on Maltohexaose) (EC 3.2.1.3), no gene assigned.
- 18 H2O + starch (n=19, 3xalpha1-6, 15xalpha1-4)-e0 → 19 D-Glucose in the extracellular space. gamma-amylase (exo, acting on n=19 starch) (EC 3.2.1.3), no gene assigned.

Genes: NZ_CP016211_1_10477522_10476173, NZ_CP016211_1_7344717_7343209, NZ_CP016211_1_1994292_1996709, NZ_CP016211_1_2639458_2640948

Subsystem: glycogen degradation II